Acetoin degradation in Azospirillum griseum

Class: Ketone degradation. Proteins placed by automatic annotation (unreviewed entries).

Other members. Genes: EJ903_03650 (A0A431VMR9)
